Organism: Rattus norvegicus (translated from human by orthology)
Evidence: text mining, prediction, high-throughput screens or automatic expansion of pathway diagrams; not curated as such by hand

Text-mined or predicted regulation:
- Transcription factors without a cited paper, each regulates transcription of [this gene product]: A0A8I5ZMQ8 [ENCODE-proximal, PAZAR, DoRothEA confidence D]; A6HJD2, A6HTZ6, A6JL60, A6JMJ5 [ENCODE-proximal]; A6IHU9, E2f4, Ets1, Fos, Gata3, Hnf4a, Mitf, Runx1, Tal1, Tfap2c, Zfp263 [PAZAR, DoRothEA confidence D]; Irf9, Nr2c2 [ReMap, DoRothEA confidence D]

Target: C20h6orf89
Identifier: A0A1W2Q5Z5